Tricarboxylic acid cycle in Gordonia crocea

Class: Carbohydrate metabolism. Proteins placed by automatic annotation (unreviewed entries).

Sub-pathway: succinyl-CoA from 2-oxoglutarate (dehydrogenase route)
Step 1 of 1: dihydrolipoyllysine-residue succinyltransferase (EC 2.3.1.61); oxoglutarate dehydrogenase (succinyl-transferring) (EC 1.2.4.2). Genes: nbrc107697_14550 (A0A7I9UX23)
  N(6)-[(R)-dihydrolipoyl]-L-lysyl-[protein] + succinyl-CoA = N(6)-[(R)-S(8)-succinyldihydrolipoyl]-L-lysyl-[protein] + CoA [RHEA:15213]
  N(6)-[(R)-lipoyl]-L-lysyl-[protein] + 2-oxoglutarate + H(+) = N(6)-[(R)-S(8)-succinyldihydrolipoyl]-L-lysyl-[protein] + CO2 [RHEA:12188]

Sub-pathway: succinate from succinyl-CoA (ligase route)
Step 1 of 1: succinate--CoA ligase (ADP-forming) (EC 6.2.1.5); succinate--CoA ligase (GDP-forming) (EC 6.2.1.4). Genes: sucC (nbrc107697_09990, A0A7I9UW03), sucD (nbrc107697_10000, A0A7I9UW19)
  succinate + ATP + CoA = succinyl-CoA + ADP + phosphate [RHEA:17661]
  GTP + succinate + CoA = succinyl-CoA + GDP + phosphate [RHEA:22120]

Sub-pathway: fumarate from succinate (eukaryal route)
Step 1 of 1: succinate dehydrogenase (EC 1.3.5.1). Genes: nbrc107697_13450 (A0A7I9UWS1)
  a quinone + succinate = fumarate + a quinol [RHEA:40523]

Sub-pathway: (S)-malate from fumarate
Step 1 of 1: fumarate hydratase (EC 4.2.1.2). Genes: fumC (nbrc107697_12450, A0A7I9UWH6)
  (S)-malate = fumarate + H2O [RHEA:12460]

Sub-pathway: oxaloacetate from (S)-malate (quinone route)
Step 1 of 1: malate dehydrogenase (quinone) (EC 1.1.5.4). Genes: mqo (nbrc107697_16830, A0A7I9UWR3)
  (S)-malate + a quinone = a quinol + oxaloacetate [RHEA:46012]

Sub-pathway: isocitrate from oxaloacetate
Step 1 of 2: citrate synthase (unknown stereospecificity) (EC 2.3.3.16); citrate (Si)-synthase (EC 2.3.3.1). Genes: gltA (nbrc107697_09720, A0A7I9UVF2), gltA1 (nbrc107697_13930, A0A7I9UVW2)
  oxaloacetate + acetyl-CoA + H2O = citrate + CoA + H(+) [RHEA:16845]
Step 2 of 2: aconitate hydratase (EC 4.2.1.3); 2-methylisocitrate dehydratase (EC 4.2.1.99). Genes: acnA (nbrc107697_18490, A0A7I9UYC8)
  citrate = D-threo-isocitrate [RHEA:10336]
  (2S,3R)-3-hydroxybutane-1,2,3-tricarboxylate = 2-methyl-cis-aconitate + H2O [RHEA:17941]

Not placed at a step:
Other members. Genes: citA (nbrc107697_09660, A0A7I9UUR5)
